Intracellular auxin transport

Organism: Brassica rapa
Source: Plant Reactome R-BRA-8868949; GO: obsolete auxin homeostasis (GO:0010252)

Inferred computationally, by protein orthology, from the curated rice pathway; names of forms and residue numbers follow that pathway's proteins.

Parent pathway: Auxin transport

Steps (the source gives no order):

1. PIN LIKES mediated auxin transport from endoplasmic reticulum to cytosol
Reaction: IAA [endoplasmic reticulum lumen] → IAA [cytosol]
Enzyme or catalyst: PILS homolog auxin transporter [endoplasmic reticulum membrane], auxin transmembrane transporter activity
Where:
  IAA = indole-3-acetic acid
  PILS homolog auxin transporter = any of Homologues of PILS1, Homologues of PILS6a, Homologues of PILS7a
  Homologues of PILS1 = any of A02p029030.1_BraROA, A06p018790.1_BraROA, A07p049260.1_BraROA, A07p034980.1_BraROA
  Homologues of PILS6a = any of A05p022950.1_BraROA, A08p003670.1_BraROA
  Homologues of PILS7a = any of A09p011280.1_BraROA, A02p060500.1_BraROA, A07p004710.1_BraROA, A09p012550.1_BraROA

2. IAA transport from vacuolar lumen to cytoplasm: WAT1 mediated
Reaction: IAA [plant-type vacuole lumen] → IAA [cytosol]
Enzyme or catalyst: Homologues of WAT1 homolog [plant-type vacuole membrane], auxin transmembrane transporter activity
Where:
  Homologues of WAT1 homolog = any of A07p035440.1_BraROA, A07p048140.1_BraROA, A02p028080.1_BraROA

Members (13): A02p028080.1_BraROA, A02p029030.1_BraROA, A02p060500.1_BraROA, A05p022950.1_BraROA, A06p018790.1_BraROA, A07p004710.1_BraROA, A07p034980.1_BraROA, A07p035440.1_BraROA, A07p048140.1_BraROA, A07p049260.1_BraROA, A08p003670.1_BraROA, A09p011280.1_BraROA, A09p012550.1_BraROA